Organism: Brassica rapa ssp. Pekinensis
Source: ChinesecabbageCyc enzyme list, placed on PMN pathways by enzyme name (computationally predicted pathway/genome database)

Steps:
1. L-selenocysteine + S-adenosyl-L-methionine => Se-methyl-L-selenocysteine + S-adenosyl-L-homocysteine + H+ (EC 2.1.1.280)
   enzyme: selenocysteine methyltransferase, encoded by BRAA04G000140.3.5C, BRAA06G039970.3.5C
2. Se-methyl-L-selenocysteine + H2O => methaneselenol + pyruvate + ammonium (EC 4.4.1.11)
   no enzyme is linked to this step in the database

Genes (2): BRAA04G000140.3.5C, BRAA06G039970.3.5C

Pathway name: seleno-amino acid detoxification and volatilization III

Identifier: PWY-6933
Synonyms: Se volatilization III; Se-amino acid detoxification and volatilization III; selenium volatilization III; seleno-compound volatilization III; dimethyldiselenide biosynthesis; DMeDSe biosynthesis; DMDSe biosynthesis
Pathway class: Seleno-Amino Acid Detoxification
Linked pathways: L-selenocysteine -> seleno-amino acid biosynthesis (plants)
Evidence in the reference record: computational

Summary (from the reference record of this pathway):
General Background Selenium is an essential micronutrient for animals and humans but has not yet been proven to be an essential micronutrient for land plants [PMID 11683552, 16307305]. There is evidence, however, of Chlamydomonas proteins that contains a selenocysteine residue suggesting that algal species might also require Se0 [PMID 17105189, 12110581]. The health requirement of Se0 for humans and animals can be met by crops and forage plants that contain selenocompounds. Helianthus annuus among the oilseed crops was shown to be a good source for this micronutrient [PMID 15012198]. In addition, there is evidence that certain seleno-compounds, including selenomethylselenocysteine, have anti-carcinogenic properties [PMID 21213327, 14748935]. Despite its importance as a micronutrient, higher concentrations of Se0 are toxic to humans, other animals, and plants largely because transporters and enzymes involved in sulfur and sulfo-compound metabolism can often erroneously substitute Se0 for sulfur and can misincorporate seleno-amino acids into proteins [PMID 21913064, 12753978, 16661781]. In general, plants take up both selenate and selenite from soil. A series of reduction steps converts selenate to selenide / hydrogen selenide and this is assimilated into the seleno-amino acids selenocysteine and selenomethionine [PMID 19309459]. In Se accumulator plants, these seleno-amino acids may be modified to create organic seleno-compounds for storage. Seasonal weeds like Silene gallica and Avena sterilis ludoviciana along with perennial weeds like Cirsium arvense employ this strategy and accumulate high amounts of Se0 [PMID 19800657]. Se accumulation can help to protect plants against attacks by prairie dogs, insects, and fungi (see refs in [PMID 21628258]). Other plants, like Arabidopsis thaliana col generate seleno-compounds as well, but rather than storing them, they transform them into less toxic volatile compounds such as dimethyl diselenide (DMDSe) that can then be released from the plants [PMID 10759525]. This process is also called phytovolatilization [PMID 19656903]. While these strategies directly benefit the plants that employ them, they can also be put to use for the phytoremediation of seleniferous soils that contain dangerously high amounts of Se0. Numerous insights into endogenous seleno-compound metabolism in plants have been gained through efforts to engineer plants that show improved selenium phytoremediation abilities [PMID 15005814, 19800657, 19893365, 17445958, 10759525]. About this pathway To reduce the risk of misincorporating selenocysteine into proteins, this compound can be methylated to form the non-coding seleno-amino acid selenomethylselenocysteine. Some Se hyperaccumulating plants may contain very high levels of this compound. In addition Se-non-accumulators and accumulators may also further metabolize selenomethylselenocysteine to produce the volatile dimethyl diselenide. For example, this compound, and not dimethyl selenide appears to be the only seleno-volatile compound produced by the hyperaccumulator Astragalus bisulcatus whereas both are made by Brassica juncea [PMID 14671009]. The exact steps involved in this pathway have not been elucidated. It is possible that a series of reactions involving first a selenium methylselenocysteine selenoxide intermediate and then a methaneseleniol intermediate are required, similar to the enzymatic steps observed for dimethyldisulfide biosynthesis [PMID 16307305]. It is also possible that some of the selenocysteine can be shunted toward dimethyl selenide production if enzymes such as the bacterial thiopurine methyltransferase are found to occur in plants [PMID 12003960, 16307305]. Selenocysteine may also be used to form L-γ-glutamyl-Se-methylselenocysteine as this compound has been seen to accumulate in Arabidopsis over-expressing a selenocysteine methyltransferase enzyme and natively, in the hyperaccumulator Astragalus bisulcatus [PMID 5370015, 16307305].
